Gut microbiome atlas model msp_1245: One carbon pool by folate
Organism: Parvimonas sp. KA00067 (metagenomic species pangenome msp_1245)
16 reactions.
The model file names no subsystems; reactions are grouped by the subsystem or pathway that their identifiers have in BiGG, VMH, KEGG or MetaCyc, so a group may be only a fragment of its pathway.

1. 5,6,7,8-Tetrahydrofolate:NAD+ oxidoreductase, EC 1.5.1.3
   NADH + H+ + Dihydrofolate -> NAD + Tetrahydrofolate  (cytosol)

2. Formate:tetrahydrofolate ligase (ADP-forming), EC 3.5.4.9, 6.3.4.3
   ATP + Formate + Tetrahydrofolate -> ADP + Phosphate + 10-Formyltetrahydrofolate  (cytosol)

3. 5,10-Methenyltetrahydrofolate 5-hydrolase(decyclizing), EC 3.5.4.9, 6.3.4.3
   H2O + 5-10-Methenyltetrahydrofolate <-> H+ + 10-Formyltetrahydrofolate  (cytosol)

4. 10-Formyltetrahydrofolate:L-methionyl-tRNA N-formyltransferase, EC 2.1.2.9
   10-Formyltetrahydrofolate + L-Methionyl-tRNA -> H+ + Tetrahydrofolate + N-Formylmethionyl-tRNA  (cytosol)

5. dihydrofolate reductase, EC 1.5.1.3
   2 NADP + Tetrahydrofolate -> 2 NADPH + 2 H+ + Folate  (cytosol)

6. 5,6,7,8-Tetrahydrofolate:NAD+ oxidoreductase, EC 1.5.1.3
   2 NAD + Tetrahydrofolate <-> 2 NADH + 2 H+ + Folate  (cytosol)

7. 5,6,7,8-Tetrahydrofolate:NADP+ oxidoreductase, EC 1.5.1.3
   NADPH + H+ + Dihydrofolate -> NADP + Tetrahydrofolate  (cytosol)

8. 5,10-methylenetetrahydrofolate:NADP+ oxidoreductase, EC 1.5.1.5
   NADP + 5-10-Methylenetetrahydrofolate <-> NADPH + 5-10-Methenyltetrahydrofolate  (cytosol)

9. S-Aminomethyldihydrolipoylprotein:(6S)-tetrahydrofolate, EC 2.1.2.10
   H2O + 5-10-Methenyltetrahydrofolate <-> H+ + 5-Formyltetrahydrofolate  (cytosol)

10. 5-Formyltetrahydrofolate cyclo-ligase (ADP-forming), EC 6.3.3.2
   ATP + 5-Formyltetrahydrofolate -> ADP + Phosphate + 5-10-Methenyltetrahydrofolate  (cytosol)

11. rxn03005, EC 2.1.2.2
   H2O + 5-10-Methenyltetrahydrofolate + GAR -> 2 H+ + Tetrahydrofolate + N-Formyl-GAR  (cytosol)

12. 5-Formyltetrahydrofolate:L-glutamate N-formiminotransferase, EC 2.1.2.5
   L-Glutamate + 5-Formyltetrahydrofolate -> H+ + Tetrahydrofolate + N-Formyl-L-glutamate  (cytosol)

13. Dihydrofolate:NAD+ oxidoreductase, EC 1.5.1.3
   NAD + Dihydrofolate -> NADH + H+ + Folate  (cytosol)

14. Dihydrofolate:NADP+ oxidoreductase, EC 1.5.1.3
   NADP + Dihydrofolate -> NADPH + H+ + Folate  (cytosol)

15. 5-Formiminotetrahydrofolate ammonia-lyase (cyclizing), EC 4.3.1.4
   2 H+ + 5-Formiminotetrahydrofolate -> NH3 + 5-10-Methenyltetrahydrofolate  (cytosol)

16. 5-methyltetrahydrofolate:NAD+ oxidoreductase, EC 1.5.1.20
   NADH + H+ + 5-10-Methylenetetrahydrofolate -> NAD + 5-Methyltetrahydrofolate  (cytosol)